One subsystem of EMBL GEMs Saccharopolyspora erythraea NRRL 2338, a genome-scale metabolic model of Saccharopolyspora erythraea NRRL 2338: 3 reactions and 9 genes.
The model file names no subsystems; reactions are grouped by the subsystem or pathway that their identifiers have in BiGG, VMH, KEGG or MetaCyc, so a group may be only a fragment of its pathway.

1. Acyl-CoA dehydrogenase (butanoyl-CoA), EC 1.3.99.2
   Crotonoyl-CoA + H+ + NADH -> Butanoyl-CoA + NAD+  (cytosol)
   Genes: SACE_RS33950 [WP_009946125_1] or SACE_RS19705 [WP_009946636_1] or SACE_RS17365 [WP_011874073_1] or SACE_RS03175 [WP_021341619_1] or WP_037303425.1

2. Acyl-CoA dehydrogenase (hexanoyl-CoA), EC 1.3.1.44
   H+ + Trans-Hex-2-enoyl-CoA + NADH -> Hexanoyl-CoA (n-C6:0CoA) + NAD+  (cytosol)
   Genes: SACE_RS19705 [WP_009946636_1] or SACE_RS17365 [WP_011874073_1] or SACE_RS03175 [WP_021341619_1]

3. Fatty acid  CoA ligase  tetradecanoate
   ATP + CoA + Tetradecanoate (n-C14:0) -> AMP + Diphosphate + Tetradecanoyl-CoA (n-C14:0CoA)  (cytosol)
   Genes: SACE_RS16535 [WP_009942338_1] or SACE_RS02840 [WP_009945191_1] or WP_009947959.1 or SACE_RS20870 [WP_009949559_1]

Genes: SACE_RS33950, SACE_RS19705, SACE_RS17365, SACE_RS03175, WP_037303425.1, SACE_RS16535, SACE_RS02840, WP_009947959.1, SACE_RS20870

Subsystem: Fatty Acid Degradation